MapMan bin: Nucleotide metabolism > purines > GMP biosynthesis > AMP deaminase activities > N6-methylated-AMP deaminase (MAPDA/ADAL)
Species: Brassica oleracea
Database: MapMan bin assignment (PLAZA 5.0)
Identifier: 6.1.2.1.2
Parent bin: Nucleotide metabolism > purines > GMP biosynthesis > AMP deaminase activities

Genes assigned to this bin (1):
- BolC9t56140H
